Glyoxylate and dicarboxylate metabolism - Vibrio chagasii YSX05
KEGG pathway vcg00630
Organism: Vibrio chagasii YSX05
Derived from the reference map by orthology, which does not show that the pathway is active here.
Only part of this genome's gene assignments is listed here.
Class: Metabolism > Carbohydrate metabolism

## Reactions
- Hydrogen peroxide => Oxygen. 2 Hydrogen peroxide <=> Oxygen + 2 H2O (R00009, EC 1.11.1.6). Catalysed by catalase: L0991_18010.
- Glycine => Ammonia. Glycine + Tetrahydrofolate + NAD+ <=> 5,10-Methylenetetrahydrofolate + Ammonia + CO2 + NADH + H+ (R01221, EC 1.4.1.27). Catalysed by glycine cleavage system T protein (aminomethyltransferase): gcvT (L0991_15140).
- Acetyl-CoA + Oxaloacetate <=> Citrate. Citrate + CoA <=> Acetyl-CoA + H2O + Oxaloacetate (R00351, EC 2.3.3.5). Catalysed by 2-methylcitrate synthase: prpC (L0991_04905).
- Citrate <=> cis-Aconitate. Citrate <=> cis-Aconitate + H2O (R01325, EC 4.2.1.3). Catalysed by aconitate hydratase 2 / 2-methylisocitrate dehydratase: acnB (L0991_00570).
- cis-Aconitate <=> Isocitrate. Isocitrate <=> cis-Aconitate + H2O (R01900, EC 4.2.1.3). Catalysed by aconitate hydratase 2 / 2-methylisocitrate dehydratase: acnB.
- Acetate => Acetyl-CoA. ATP + Acetate + CoA <=> AMP + Diphosphate + Acetyl-CoA (R00235, EC 6.2.1.1). Catalysed by acetyl-CoA synthetase: acs (L0991_23130).
- 4-Hydroxy-2-oxoglutarate <=> Pyruvate + Glyoxylate (R00470, EC 4.1.3.42). Catalysed by 2-dehydro-3-deoxyphosphogluconate aldolase / (4S)-4-hydroxy-2-oxoglutarate aldolase: L0991_18560.
- N-Formylderivatives => Formate. 10-Formyltetrahydrofolate + H2O <=> Formate + Tetrahydrofolate (R00944, EC 3.5.1.10). Catalysed by formyltetrahydrofolate deformylase: purU (L0991_02100).
